GMP biosynthesis in Rhizopus microsporus ATCC 52813

Class: Purine metabolism. Proteins placed by automatic annotation (unreviewed entries).

Sub-pathway: GMP from XMP (L-Gln route)
Step 1 of 1: GMP synthase (glutamine-hydrolyzing) (EC 6.3.5.2). Genes: RHIMIDRAFT_275246 (A0A2G4T0E4)
  XMP + L-glutamine + ATP + H2O = GMP + L-glutamate + AMP + diphosphate + 2 H(+) [RHEA:11680]
